FMN biosynthesis in Primorskyibacter sedentarius

Class: Cofactor biosynthesis. Proteins placed by automatic annotation (unreviewed entries).

Sub-pathway: FMN from riboflavin (ATP route)
Step 1 of 1: riboflavin kinase (EC 2.7.1.26); FAD synthase (EC 2.7.7.2). Genes: EDD52_102403 (A0A4V2UPN0)
  riboflavin + ATP = FMN + ADP + H(+) [RHEA:14357]
  FMN + ATP + H(+) = FAD + diphosphate [RHEA:17237]
